Fatty acid degradation - Giardia lamblia
KEGG pathway gla00071
Organism: Giardia lamblia (Eukaryotes > Protists > Metamonada > Diplomonads)
The steps and any description are KEGG's general ones. This genome's genes are matched to them by orthology.
Only part of this genome's gene assignments is listed here.
Class: Metabolism > Lipid metabolism

Reactions:
- 3-Oxohexanoyl-CoA <=> Butanoyl-CoA + Acetyl-CoA. Acetyl-CoA + Butanoyl-CoA <=> CoA + 3-Oxohexanoyl-CoA (R01177, EC 2.3.1.9). Catalysed by acetyl-CoA C-acetyltransferase: GL50803_003287.
- Acetoacetyl-CoA <=> Acetyl-CoA. 2 Acetyl-CoA <=> CoA + Acetoacetyl-CoA (R00238, EC 2.3.1.9). Catalysed by acetyl-CoA C-acetyltransferase: GL50803_003287.
- Hexadecanoic acid <=> Palmitoyl-CoA. ATP + Hexadecanoic acid + CoA <=> AMP + Palmitoyl-CoA + Diphosphate (R01280, EC 6.2.1.3). Catalysed by long-chain-fatty-acid---CoA ligase: GL50803_00113892, GL50803_0030476, GL50803_009062.

Modules complete in this genome:
- beta-Oxidation, acyl-CoA synthesis (M00086)
